Methylophilus_sp__Leaf414_SEED_model (roschlec/phdproject): Reactions with no subsystem (part 3 of 3)
Organism: Methylophilus sp. Leaf414
330 reactions and 232 genes.

reaction | equation | compartment | EC | gene rule | PMID
rxn09210_c0: Phosphatidylserine syntase (n-C18:0) | L-Serine + CDP-1,2-dioctadecanoylglycerol => CMP + 2 H+ + phosphatidylserine dioctadecanoyl | cytosol_0 | 2.7.8.8 | fig|6666666.367529.peg.2915 | -
rxn09202_c0: Phosphatidylserine decarboxylase (n-C18:0) | 2 H+ + phosphatidylserine dioctadecanoyl <=> CO2 + phosphatidylethanolamine dioctadecanoyl | cytosol_0 | 4.1.1.65 | fig|6666666.367529.peg.1621 | -
rxn09113_c0: Phosphatidylglycerol synthase (n-C18:0) | Glycerol-3-phosphate + CDP-1,2-dioctadecanoylglycerol <=> CMP + Phosphatidylglycerophosphate dioctadecanoyl | cytosol_0 | 2.7.8.5 | fig|6666666.367529.peg.2303 | -
rxn09106_c0: phosphatidylglycerol phosphate phosphatase (n-C18:0) | H2O + Phosphatidylglycerophosphate dioctadecanoyl => Phosphate + H+ + Phosphatidylglycerol dioctadecanoyl | cytosol_0 | 3.1.3.27 | fig|6666666.367529.peg.591 | -
rxn08470_c0: FMNH2-dependent monooxygenase (butanesulfonate) | O2 + FMNH2 + butanesulfonate => H2O + FMN + H+ + Sulfite + Butanal | cytosol_0 | 1.14.14.5 | fig|6666666.367529.peg.816 | -
rxn09450_c0: fatty-acid--CoA ligase (hexadecenoate), peroxisomal | ATP + CoA + hexadecenoate => PPi + AMP + Hexadecenoyl-CoA | cytosol_0 | - | fig|6666666.367529.peg.710 or fig|6666666.367529.peg.809 | -
rxn02737_c0: UDPglucosamine 4-epimerase | UDP-glucosamine <=> UDP-galactosamine | cytosol_0 | 5.1.3.16 | fig|6666666.367529.peg.2365 or fig|6666666.367529.peg.2355 or fig|6666666.367529.peg.2525 | -
rxn04132_c0: rxn04132 | H2O + 5-Hydroxyisourate => CO2 + H+ + (R)-Allantoin | cytosol_0 | - | unknown gene | -
rxn02576_c0: ATP:viomycin O-phosphotransferase | ATP + Viomycin <=> ADP + H+ + O-Phosphoviomycin | cytosol_0 | 2.7.1.103 | fig|6666666.367529.peg.2598 | -
rxn10257_c0: anteisopentadecanoyl-Diacylglycerol kinase | ATP + 1,2-Dianteisopentadecanoyl-sn-glycerol <=> ADP + 1,2-dianteisopentadecanoyl-sn-glycerol 3-phosphate | cytosol_0 | 2.7.1.107 | fig|6666666.367529.peg.2598 | -
rxn10224_c0: anteisopentadecanoyl-phosphatidate cytidylyltransferase | CTP + 1,2-dianteisopentadecanoyl-sn-glycerol 3-phosphate <=> PPi + H+ + CDP-1,2-dianteisopentadecanoylglycerol | cytosol_0 | 2.7.7.41 | fig|6666666.367529.peg.432 | -
rxn10230_c0: anteisopentadecanoyl-CDPdiacylglycerol-serine O-phosphatidyltransferase | L-Serine + CDP-1,2-dianteisopentadecanoylglycerol => CMP + 2 H+ + Dianteisopentadecanoylphosphatidylserine | cytosol_0 | 2.7.8.8 | fig|6666666.367529.peg.2915 | -
rxn10236_c0: anteisopentadecanoyl-phosphatidylserine decarboxylase | 2 H+ + Dianteisopentadecanoylphosphatidylserine <=> CO2 + Dianteisopentadecanoylphosphatidylethanolamine | cytosol_0 | 4.1.1.65 | fig|6666666.367529.peg.1621 | -
rxn10263_c0: anteisopentadecanoyl-CDPdiacylglycerol:sn-glycerol-3-phosphate 3-phosphatidyltransferase | Glycerol-3-phosphate + CDP-1,2-dianteisopentadecanoylglycerol <=> CMP + Dianteisopentadecanoylphosphatidylglycerophosphate | cytosol_0 | 2.7.8.5 | fig|6666666.367529.peg.2303 | -
rxn10269_c0: anteisopentadecanoyl-Phosphatidylglycerophosphate phosphohydrolase | H2O + Dianteisopentadecanoylphosphatidylglycerophosphate => Phosphate + H+ + Dianteisopentadecanoylphosphatidylglycerol | cytosol_0 | 3.1.3.27 | fig|6666666.367529.peg.591 | -
rxn03378_c0: Se-Adenosylselenohomocysteine hydrolase | H2O + Se-Adenosylselenohomocysteine <=> Adenosine + Selenohomocysteine | cytosol_0 | 3.3.1.1 | fig|6666666.367529.peg.2613 or fig|6666666.367529.peg.338 | -
rxn00559_c0: D mannose 6 phosphate aldose ketose isomerase | D-mannose-6-phosphate <=> D-fructose-6-phosphate | cytosol_0 | 5.3.1.8 | fig|6666666.367529.peg.2526 | -
rxn00557_c0: ITP:D-fructose-6-phosphate 1-phosphotransferase | ITP + D-fructose-6-phosphate <=> H+ + IDP + D-fructose-1,6-bisphosphate | cytosol_0 | 2.7.1.11 | fig|6666666.367529.peg.1716 | -
rxn00556_c0: UTP:D-fructose-6-phosphate 1-phosphotransferase | UTP + D-fructose-6-phosphate <=> UDP + H+ + D-fructose-1,6-bisphosphate | cytosol_0 | 2.7.1.11 | fig|6666666.367529.peg.1716 | -
rxn00554_c0: CTP:D-fructose-6-phosphate 1-phosphotransferase | CTP + D-fructose-6-phosphate <=> H+ + CDP + D-fructose-1,6-bisphosphate | cytosol_0 | 2.7.1.11 | fig|6666666.367529.peg.1716 | -
rxn00547_c0: ATP:D-fructose 6-phosphotransferase | ATP + D-Fructose <=> ADP + H+ + D-fructose-6-phosphate | cytosol_0 | 2.7.1.1, 2.7.1.4 | fig|6666666.367529.peg.2607 | -
rxn00558_c0: D glucose 6 phosphate aldose ketose isomerase | D-glucose-6-phosphate <=> D-fructose-6-phosphate | cytosol_0 | 5.3.1.9 | fig|6666666.367529.peg.131 | -
rxn00550_c0: beta D fructose 2 6 bisphosphate 2 phosphohydrolase | H2O + D-Fructose 2,6-bisphosphate <=> Phosphate + 2 H+ + D-fructose-6-phosphate | cytosol_0 | 3.1.3.46 | fig|6666666.367529.peg.119 | -
rxn06647_c0: DNA-6-O-methylguanine:protein-L-cysteine S-methyltransferase | Protein L-cysteine + DNA containing 6-O-methylguanine <=> Protein S-methyl-L-cysteine + DNA containing guanine | cytosol_0 | 2.1.1.63 | fig|6666666.367529.peg.1205 | -
rxn05247_c0: FACOAL140(ISO) | ATP + CoA + fa1 => PPi + AMP + fa1coa | cytosol_0 | 6.2.1.3 | fig|6666666.367529.peg.710 or fig|6666666.367529.peg.809 | -
rxn02693_c0: Dimethylallyl-diphosphate:aspulvinone-E dimethylallyltransferase | 2 DMAPP + Aspulvinone E <=> 2 PPi + 2 H+ + Aspulvinone H | cytosol_0 | 2.5.1.35 | fig|6666666.367529.peg.2647 | -
rxn06750_c0: rxn06750 | CMP-N-acetylneuraminate + GM2 <=> CMP + H+ + GD2 | cytosol_0 | 2.4.99.8 | fig|6666666.367529.peg.2873 | -
rxn12206_c0: malonate carboxy lyase biotin independentbiotin dependent | H+ + Malonate => CO2 + Acetate | cytosol_0 | 4.1.1.88, 4.1.1.89 | unknown genes and fig|6666666.367529.peg.2499 and unknown genes | -
rxn08469_c0: FMNH2-dependent monooxygenase (ethanesulfonate) | O2 + FMNH2 + ethanesulfonate => H2O + FMN + H+ + Acetaldehyde + Sulfite | cytosol_0 | - | fig|6666666.367529.peg.816 | -
rxn03892_c0: PPTT | Isopentenyldiphosphate + pendp => PPi + H+ + all-trans-Hexaprenyl diphosphate | cytosol_0 | 2.5.1.-, 2.5.1.33 | fig|6666666.367529.peg.584 | -
rxn03891_c0: trans-hexaprenyltranstransferase | Isopentenyldiphosphate + all-trans-Hexaprenyl diphosphate => PPi + H+ + all-trans-Heptaprenyl diphosphate | cytosol_0 | 2.5.1.-, 2.5.1.30 | fig|6666666.367529.peg.584 | -
rxn12008_c0: rxn12008 | Isopentenyldiphosphate + all-trans-Heptaprenyl diphosphate => PPi + H+ + Farnesylfarnesylgeraniol | cytosol_0 | 2.5.1.- | fig|6666666.367529.peg.584 | -
rxn11932_c0: Nitrous-oxide:(acceptor) oxidoreductase (NO-forming) | Quinol + 2 NO <=> H2O + Chinone + Nitrous oxide | cytosol_0 | 1.7.99.7 | fig|6666666.367529.peg.2760 | -
rxn05445_c0: 4-methyl-trans-pent-2-enoyl-ACP:NAD+ oxidoreductase (A-specific) | NADH + H+ + 4-methyl-trans-pent-2-enoyl-ACP => NAD + 4-methyl-pentanoyl-ACP | cytosol_0 | 1.3.1.0 | fig|6666666.367529.peg.60 | -
rxn05449_c0: 12-methyl-trans-tridec-2-enoyl-ACP:NAD+ oxidoreductase (A-specific) | NADH + H+ + 12-methyl-trans-tridec-2-enoyl-ACP => NAD + 12-methyl-tridecanoyl-ACP | cytosol_0 | 1.3.1.0 | fig|6666666.367529.peg.60 | -
rxn06870_c0: [Protein]-L-serine epimerase | Protein serine <=> [Protein]-D-serine | cytosol_0 | 5.1.1.16 | fig|6666666.367529.peg.1712 | -
rxn00743_c0: Glycerone phosphate phosphohydrolase (alkaline optimum) | H2O + Glycerone-phosphate => Phosphate + Glycerone | cytosol_0 | 3.1.3.1, 3.1.3.2 | fig|6666666.367529.peg.405 or fig|6666666.367529.peg.1902 or fig|6666666.367529.peg.1808 | -
rxn03236_c0: 4a-hydroxytetrahydrobiopterin hydro-lyase | 4a-Hydroxytetrahydrobiopterin <=> H2O + Dihydrobiopterin | cytosol_0 | 4.2.1.96 | fig|6666666.367529.peg.2500 | -
rxn00773_c0: ADP:D-ribose-5-phosphate adenylyltransferase | ADP + ribose-5-phosphate <=> Phosphate + ADPribose | cytosol_0 | 2.7.7.35 | fig|6666666.367529.peg.2312 | -
rxn05252_c0: FACOAL170(ISO) | ATP + CoA + fa11 => PPi + AMP + fa11coa | cytosol_0 | 6.2.1.3 | fig|6666666.367529.peg.710 or fig|6666666.367529.peg.809 | -
rxn02362_c0: cyclic 2,3-diphosphoglycerate synthase | ATP + DPG <=> ADP + Phosphate + H+ + cDPG | cytosol_0 | 4.6.1.- | fig|6666666.367529.peg.1881 | -
rxn06728_c0: CMP N acetylneuraminate alpha N acetylneuraminyl 2 3 beta D galactoside alpha 2 8 N acetylneuraminyltransferase | CMP-N-acetylneuraminate + alpha-N-Acetylneuraminyl-2,3-beta-D-galactosyl-R <=> CMP + H+ + alpha-N-Acetylneuraminyl-2,8-alpha-N-acetylneuraminyl-2,3-beta-D- galactosyl-R | cytosol_0 | 2.4.99.8 | fig|6666666.367529.peg.2873 | -
rxn02199_c0: Acetyl-CoA:chloramphenicol O3-acetyltransferase | Acetyl-CoA + Chloramphenicol <=> CoA + Chloramphenicol 3-acetate | cytosol_0 | 2.3.1.28 | fig|6666666.367529.peg.965 | -
rxn03002_c0: S-Methyl-3-phospho-1-thio-D-glycerate phosphohydrolase | H2O + S-Methyl-3-phospho-1-thio-D-glycerate <=> Phosphate + H+ + S-Methyl-1-thio-D-glycerate | cytosol_0 | 3.1.3.14 | fig|6666666.367529.peg.1204 or fig|6666666.367529.peg.161 or fig|6666666.367529.peg.973 | -
rxn02391_c0: Lysolecithin 2,3-acylmutase | 3-Lysolecithin <=> 2-Lysolecithin | cytosol_0 | 5.4.1.1 | fig|6666666.367529.peg.2115 | -
rxn05249_c0: FACOAL150(ISO) | ATP + CoA + fa3 => PPi + AMP + fa3coa | cytosol_0 | 6.2.1.3 | fig|6666666.367529.peg.710 or fig|6666666.367529.peg.809 | -
rxn01241_c0: Dihydrolipoamide:NAD+ oxidoreductase | NAD + Dihydrolipoamide <=> NADH + H+ + Lipoamide | cytosol_0 | 1.8.1.4 | fig|6666666.367529.peg.2126 | -
rxn06690_c0: UDPgalactose D galactosyl 1 4 beta D glucosyl R beta 1 3 galactosyltransferase | UDP-galactose + D-Galactosyl-1,4-beta-D-glucosyl-R <=> UDP + D-Galactosyl-1,3-beta-D-galactosyl-1,4-beta-D-glucosyl-R | cytosol_0 | 2.4.1.179 | fig|6666666.367529.peg.424 | -
rxn11938_c0: Formylmethanofuran:(NAD) oxidoreductase | H2O + NAD + Formylmethanofuran => NADH + CO2 + Methanofuran | cytosol_0 | 1.2.99.5 | fig|6666666.367529.peg.181 and unknown gene and fig|6666666.367529.peg.179 and fig|6666666.367529.peg.182 | -
rxn08294_c0: diacylglycerol kinase (n-C12:0) | ATP + 1,2-Diacyl-sn-glycerol didodecanoyl <=> ADP + 1,2-didodecanoyl-sn-glycerol 3-phosphate | cytosol_0 | 2.7.1.107 | fig|6666666.367529.peg.2598 | -
rxn08306_c0: CDP-diacylglycerol synthetase (n-C12:0) | CTP + 1,2-didodecanoyl-sn-glycerol 3-phosphate <=> PPi + H+ + CDP-1,2-didodecanoylglycerol | cytosol_0 | 2.7.7.41 | fig|6666666.367529.peg.432 | -
rxn09205_c0: Phosphatidylserine syntase (n-C12:0) | L-Serine + CDP-1,2-didodecanoylglycerol => CMP + 2 H+ + phosphatidylserine didodecanoyl | cytosol_0 | 2.7.8.8 | fig|6666666.367529.peg.2915 | -
rxn09197_c0: Phosphatidylserine decarboxylase (n-C12:0) | 2 H+ + phosphatidylserine didodecanoyl <=> CO2 + phosphatidylethanolamine didodecanoyl | cytosol_0 | 4.1.1.65 | fig|6666666.367529.peg.1621 | -
rxn09108_c0: Phosphatidylglycerol synthase (n-C12:0) | Glycerol-3-phosphate + CDP-1,2-didodecanoylglycerol <=> CMP + Phosphatidylglycerophosphate didodecanoyl | cytosol_0 | 2.7.8.5 | fig|6666666.367529.peg.2303 | -
rxn09101_c0: phosphatidylglycerol phosphate phosphatase (n-C14:0) | H2O + Phosphatidylglycerophosphate didodecanoyl => Phosphate + H+ + Phosphatidylglycerol didodecanoyl | cytosol_0 | 3.1.3.27 | fig|6666666.367529.peg.591 | -
rxn06624_c0: Aminoacyl-tRNA aminoacylhydrolase | H2O + N-Substituted aminoacyl-tRNA <=> H+ + tRNA + N-Substituted amino acid | cytosol_0 | 3.1.1.29 | fig|6666666.367529.peg.788 | -
rxn08467_c0: FMNH2-dependent monooxygenase | O2 + FMNH2 + Isethionate => H2O + FMN + H+ + Sulfite + Glycolaldehyde | cytosol_0 | 1.14.14.5 | fig|6666666.367529.peg.816 | -
rxn05447_c0: 8-methyl-trans-non-2-enoyl-ACP:NAD+ oxidoreductase (A-specific) | NADH + H+ + 8-methyl-trans-non-2-enoyl-ACP => NAD + 8-methyl-nonanoyl-ACP | cytosol_0 | 1.3.1.0 | fig|6666666.367529.peg.60 | -
rxn03409_c0: Undecaprenyl-diphospho-N-acetylmuramoyl-(N-acetylglucosamine)- | ATP + NH3 + Undecaprenyl-diphospho-N-acetylmuramoyl--N-acetylglucosamine-L-ala-D-glu-meso-2-6-diaminopimeloyl-D-ala-D-ala => ADP + Phosphate + H+ + Undecaprenyl-diphospho-N-acetylmuramoyl-(N-acetylglucosamine)-L-alanyl-D-glutaminyl-meso-2,6-diaminopimeloyl-D-alanyl-D-alanine | cytosol_0 | 6.3.1.2 | fig|6666666.367529.peg.935 | -
rxn10052_c0: adenylate kinase (Inorganic triphosphate) | AMP + Triphosphate <=> ADP + PPi | cytosol_0 | - | fig|6666666.367529.peg.2059 | -
rxn00847_c0: rxn00847 | Pyrroloquinoline-quinone + Methanol => Formaldehyde + PQQH2 | cytosol_0 | 1.1.99.8 | fig|6666666.367529.peg.205 or fig|6666666.367529.peg.1918 or fig|6666666.367529.peg.961 or fig|6666666.367529.peg.1538 | -
rxn03618_c0: formaldehyde:NAD+ oxidoreductase (mycothiol-formylating) | NAD + Formaldehyde + Mycothiol <=> NADH + H+ + S-Formylmycothiol | cytosol_0 | 1.2.1.-, 1.2.1.66 | fig|6666666.367529.peg.2468 | -
rxn00905_c0: 2 dehydropantoate formaldehyde lyase 3 methyl 2 oxobutanoate forming | 2-Dehydropantoate <=> Formaldehyde + 3-Methyl-2-oxobutanoate | cytosol_0 | 2.1.2.11, 4.1.2.12 | fig|6666666.367529.peg.2818 | -
rxn04133_c0: rxn04133 | H2O + 5-Hydroxyisourate => CO2 + H+ + Allantoin | cytosol_0 | - | unknown gene | -
rxn00231_c0: Acetamide amidohydrolase | H2O + Acetamide => NH3 + Acetate | cytosol_0 | 3.5.1.4 | fig|6666666.367529.peg.2023 | -
rxn09296_c0: hydrogen peroxide reductase (thioredoxin) | H2O2 + trdrd => 2 H2O + trdox | cytosol_0 | 1.11.1.- | fig|6666666.367529.peg.1560 or fig|6666666.367529.peg.2252 or fig|6666666.367529.peg.1559 | -
rxn06526_c0: protein dithiol NADP plus oxidoreductase | NADP + Protein dithiol <=> NADPH + H+ + Protein disulfide | cytosol_0 | 1.8.1.8 | fig|6666666.367529.peg.948 or fig|6666666.367529.peg.2419 | -
rxn00950_c0: Cystathionine L-homocysteine-lyase (deaminating) | H2O + Cystathionine => NH3 + Pyruvate + Homocysteine | cytosol_0 | 4.4.1.8 | fig|6666666.367529.peg.1253 | -
rxn05937_c0: Ferredoxin:NADP+ oxidoreductase | NADP + H+ + Reducedferredoxin <=> NADPH + Oxidizedferredoxin | cytosol_0 | 1.18.1.2 | fig|6666666.367529.peg.670 | -
rxn05464_c0: trans-Octodec-2-enoyl-ACP:NAD+ oxidoreductase (A-specific) | NADH + H+ + trans-Octodec-2-enoyl-ACP => NAD + Octodecanoyl-ACP | cytosol_0 | 1.3.1.0 | fig|6666666.367529.peg.60 | -
rxn10255_c0: isotetradecanoyl-Diacylglycerol kinase | ATP + 1,2-Diisotetradecanoyl-sn-glycerol <=> ADP + 1,2-diisotetradecanoyl-sn-glycerol 3-phosphate | cytosol_0 | 2.7.1.107 | fig|6666666.367529.peg.2598 | -
rxn10222_c0: isotetradecanoyl-phosphatidate cytidylyltransferase | CTP + 1,2-diisotetradecanoyl-sn-glycerol 3-phosphate <=> PPi + H+ + CDP-1,2-diisotetradecanoylglycerol | cytosol_0 | 2.7.7.41 | fig|6666666.367529.peg.432 | -
rxn10228_c0: isotetradecanoyl-CDPdiacylglycerol-serine O-phosphatidyltransferase | L-Serine + CDP-1,2-diisotetradecanoylglycerol => CMP + 2 H+ + Diisotetradecanoylphosphatidylserine | cytosol_0 | 2.7.8.8 | fig|6666666.367529.peg.2915 | -
rxn10234_c0: isotetradecanoyl-phosphatidylserine decarboxylase | 2 H+ + Diisotetradecanoylphosphatidylserine <=> CO2 + Diisotetradecanoylphosphatidylethanolamine | cytosol_0 | 4.1.1.65 | fig|6666666.367529.peg.1621 | -
rxn10261_c0: isotetradecanoyl-CDPdiacylglycerol:sn-glycerol-3-phosphate 3-phosphatidyltransferase | Glycerol-3-phosphate + CDP-1,2-diisotetradecanoylglycerol <=> CMP + Diisotetradecanoylphosphatidylglycerophosphate | cytosol_0 | 2.7.8.5 | fig|6666666.367529.peg.2303 | -
rxn10267_c0: isotetradecanoyl-Phosphatidylglycerophosphate phosphohydrolase | H2O + Diisotetradecanoylphosphatidylglycerophosphate => Phosphate + H+ + Diisotetradecanoylphosphatidylglycerol | cytosol_0 | 3.1.3.27 | fig|6666666.367529.peg.591 | -
rxn06759_c0: rxn06759 | CMP-N-acetylneuraminate + GM1 <=> CMP + H+ + GD1b | cytosol_0 | 2.4.99.8 | fig|6666666.367529.peg.2873 | -
rxn06517_c0: S-Alkyl-L-cysteine S-oxide alkyl-sulfenate-lyase | S-Alkyl-L-cysteine S-oxide <=> Dehydroalanine + Alkyl sulfenate | cytosol_0 | 4.4.1.4 | fig|6666666.367529.peg.1253 | -
rxn09448_c0: fatty-acid--CoA ligase (octadecenoate) | ATP + CoA + octadecenoate => PPi + AMP + Octadecenoyl-CoA | cytosol_0 | - | fig|6666666.367529.peg.809 or fig|6666666.367529.peg.710 | -
rxn08295_c0: diacylglycerol kinase (n-C14:0) | ATP + 1,2-Diacyl-sn-glycerol ditetradecanoyl <=> ADP + 1,2-ditetradecanoyl-sn-glycerol 3-phosphate | cytosol_0 | 2.7.1.107 | fig|6666666.367529.peg.2598 | -
rxn08307_c0: CDP-diacylglycerol synthetase (n-C14:0) | CTP + 1,2-ditetradecanoyl-sn-glycerol 3-phosphate <=> PPi + H+ + CDP-1,2-ditetradecanoylglycerol | cytosol_0 | 2.7.7.41 | fig|6666666.367529.peg.432 | -
rxn09206_c0: Phosphatidylserine syntase (n-C14:0) | L-Serine + CDP-1,2-ditetradecanoylglycerol => CMP + 2 H+ + phosphatidylserine ditetradecanoyl | cytosol_0 | 2.7.8.8 | fig|6666666.367529.peg.2915 | -
rxn09198_c0: Phosphatidylserine decarboxylase (n-C14:0) | 2 H+ + phosphatidylserine ditetradecanoyl <=> CO2 + phosphatidylethanolamine ditetradecanoyl | cytosol_0 | 4.1.1.65 | fig|6666666.367529.peg.1621 | -
rxn09109_c0: Phosphatidylglycerol synthase (n-C14:0) | Glycerol-3-phosphate + CDP-1,2-ditetradecanoylglycerol <=> CMP + Phosphatidylglycerophosphate ditetradecanoyl | cytosol_0 | 2.7.8.5 | fig|6666666.367529.peg.2303 | -
rxn09102_c0: phosphatidylglycerol phosphate phosphatase (n-C14:0) | H2O + Phosphatidylglycerophosphate ditetradecanoyl => Phosphate + H+ + Phosphatidylglycerol ditetradecanoyl | cytosol_0 | 3.1.3.27 | fig|6666666.367529.peg.591 | -
rxn08129_c0: Amylomaltase (maltohexaose) | Maltose + Maltohexaose <=> D-Glucose + Maltoheptaose | cytosol_0 | 2.4.1.25 | fig|6666666.367529.peg.127 | -
rxn00223_c0: D glucose aldose ketose isomerase | D-Glucose <=> D-Fructose | cytosol_0 | 5.3.1.5 | fig|6666666.367529.peg.131 | -
rxn11663_c0: 4-(phosphonooxy)threonine:NAD oxidoreductase | NAD + 4-(Phosphonooxy)-threonine <=> NADH + CO2 + 3-Amino-2-oxopropyl phosphate | cytosol_0 | 1.1.1.262 | fig|6666666.367529.peg.2061 | -
rxn08298_c0: diacylglycerol kinase (n-C16:1) | ATP + 1,2-Diacyl-sn-glycerol dihexadec-9-enoyl <=> ADP + 1,2-dihexadec-9-enoyl-sn-glycerol 3-phosphate | cytosol_0 | 2.7.1.107 | fig|6666666.367529.peg.2598 | -
rxn08310_c0: CDP-diacylglycerol synthetase (n-C16:1) | CTP + 1,2-dihexadec-9-enoyl-sn-glycerol 3-phosphate <=> PPi + H+ + CDP-1,2-dihexadec-9-enoylglycerol | cytosol_0 | 2.7.7.41 | fig|6666666.367529.peg.432 | -
rxn09209_c0: Phosphatidylserine syntase (n-C16:1) | L-Serine + CDP-1,2-dihexadec-9-enoylglycerol => CMP + 2 H+ + phosphatidylserine dihexadec-9-enoyl | cytosol_0 | 2.7.8.8 | fig|6666666.367529.peg.2915 | -
rxn09201_c0: Phosphatidylserine decarboxylase (n-C16:1) | 2 H+ + phosphatidylserine dihexadec-9-enoyl <=> CO2 + phosphatidylethanolamine dihexadec-9enoyl | cytosol_0 | 4.1.1.65 | fig|6666666.367529.peg.1621 | -
rxn09112_c0: Phosphatidylglycerol synthase (n-C16:1) | Glycerol-3-phosphate + CDP-1,2-dihexadec-9-enoylglycerol <=> CMP + Phosphatidylglycerophosphate dihexadec-9-enoyl | cytosol_0 | 2.7.8.5 | fig|6666666.367529.peg.2303 | -
rxn09105_c0: phosphatidylglycerol phosphate phosphatase (n-C16:1) | H2O + Phosphatidylglycerophosphate dihexadec-9-enoyl => Phosphate + H+ + Phosphatidylglycerol dihexadec-9-enoyl | cytosol_0 | 3.1.3.27 | fig|6666666.367529.peg.591 | -
rxn12224_c0: 2-octaprenyl-6-methoxyphenol hydroxylase | 2-Octaprenyl-6-methoxyphenol + O2 => H2O + 2-Octaprenyl-6-methoxy-1,4-benzoquinone | cytosol_0 | - | unknown gene | -
rxn08708_c0: LPS heptose kinase I (LPS core synthesis) | heptosyl-heptosyl-kdo2-lipidA + ATP => ADP + 4 H+ + phospho-heptosyl-heptosyl-kdo2-lipidA | cytosol_0 | - | unknown gene | -
rxn08712_c0: heptosyltransferase III (LPS core synthesis) | ADP-L-glycero-D-manno-heptose + phospho-heptosyl-heptosyl-kdo2-lipidA => ADP + heptosyl-phospho-heptosyl-heptosyl-kdo2-lipidA | cytosol_0 | - | unknown gene | -
rxn08709_c0: LPS heptose kinase II (LPS core synthesis) | ATP + heptosyl-phospho-heptosyl-heptosyl-kdo2-lipidA => phospho-heptosyl-phospho-heptosyl-heptosyl-kdo2-lipidA + ADP + H+ | cytosol_0 | - | unknown gene | -
rxn08954_c0: 3-deoxy-D-manno-octulosonic acid transferase III (LPS core biosynthesis) | phospho-heptosyl-phospho-heptosyl-heptosyl-kdo2-lipidA + CMP-KDO => CMP + kdo-phospho-heptosyl-phospho-heptosyl-heptosyl-kdo2-lipidA + H+ | cytosol_0 | - | unknown gene | -
rxn09225_c0: rhamnosyltransferase I (LPS core biosynthesis) | 4 H+ + dTDP-rhamnose + kdo-phospho-heptosyl-phospho-heptosyl-heptosyl-kdo2-lipidA => inner core oligosaccharide lipid A + dTDP | cytosol_0 | - | unknown gene | -
rxn08618_c0: glucosyltransferase I (LPS core synthesis) | UDP-glucose + inner core oligosaccharide lipid A <=> UDP + 4 H+ + glucosyl-inner core oligosaccharide lipid A | cytosol_0 | - | fig|6666666.367529.peg.2861 or fig|6666666.367529.peg.2860 | -
rxn08583_c0: galactosyltransferase I (LPS core synthesis) | glucosyl-inner core oligosaccharide lipid A + UDP-glucose => galactosyl-glucosyl-inner core oligosaccharide lipid A + UDP | cytosol_0 | - | unknown gene | -
rxn08619_c0: glucosyltransferase II (LPS core synthesis) | galactosyl-glucosyl-inner core oligosaccharide lipid A + UDP-glucose => glucosyl-galactosyl-glucosyl-inner core oligosaccharide lipid A + UDP | cytosol_0 | - | unknown gene | -
rxn08620_c0: glucosyltransferase III (LPS core synthesis) | glucosyl-galactosyl-glucosyl-inner core oligosaccharide lipid A + UDP-glucose => glucosyl-glucosyl-galactosyl-glucosyl-inner core oligosaccharide lipid A + UDP | cytosol_0 | - | unknown gene | -
rxn08713_c0: heptosyltransferase IV (LPS core synthesis) | glucosyl-glucosyl-galactosyl-glucosyl-inner core oligosaccharide lipid A + ADP-L-glycero-D-manno-heptose => core oligosaccharide lipid A + ADP | cytosol_0 | - | unknown gene | -
rxn12225_c0: 2-octaprenylphenol hydroxylase | 2 2-Octaprenylphenol + O2 => 2 2-Octaprenyl-6-hydroxyphenol | cytosol_0 | - | unknown gene | -
rxn05293_c0: 2C methyl D erythritol 2 4 cyclodiphosphate dehydratase | NADH + 2-C-methyl-D-erythritol2-4-cyclodiphosphate + H+ => 1-Hydroxy-2-methyl-2-butenyl 4-diphosphate + H2O + NAD | cytosol_0 | - | unknown gene | -
rxn08822_c0: Lysophospholipase L2 (2-acylglycerophosphotidate, n-C18:0) | Glycerol-3-phosphate + ocdca + 2 H+ => H2O + 2-octadecanoyl-sn-glycerol 3-phosphate | cytosol_0 | 3.1.1.5 | unknown gene | -
rxn09128_c0: Phospholipase A1 (phosphatidate, n-C18:0) (periplasm) | 2-octadecanoyl-sn-glycerol 3-phosphate + H+ + ocdca => 1,2-dioctadecanoyl-sn-glycerol 3-phosphate + H2O | cytosol_0 | 3.1.1.32 | unknown gene | -
rxn08180_c0: Biotin synthase | S-Adenosyl-L-methionine + S + Dethiobiotin => L-Methionine + H+ + BIOT + 5'-Deoxyadenosine | cytosol_0 | 2.8.1.6 | fig|6666666.367529.peg.2854 | -
rxn00730_c0: Malonyl-CoA:anthranilate N-malonyltransferase | Malonyl-CoA + Anthranilate <=> CoA + N-Malonylanthranilate | cytosol_0 | 2.3.1.113 | fig|6666666.367529.peg.525 | -
rxn11944_c0: Methyltransferase | S-Adenosyl-L-methionine + Tetrahydropteroyltri-L-glutamate => S-Adenosyl-homocysteine + H+ + 5-Methyltetrahydropteroyltri-L-glutamate | cytosol_0 | 2.1.1.- | fig|6666666.367529.peg.2037 | -
rxn06570_c0: S-Adenosyl-L-methionine:calmodulin-L-lysine N6-methyltransferase | S-Adenosyl-L-methionine + Calmodulin L-lysine <=> S-Adenosyl-homocysteine + H+ + Calmodulin N6-methyl-L-lysine | cytosol_0 | 2.1.1.60 | fig|6666666.367529.peg.142 | -
rxn13661_c0: S-adenosylmethione:2-demthylmenaquinone methyltransferase (menaquinone 7) | Menaquinone 7 + S-Adenosyl-homocysteine + H+ => S-Adenosyl-L-methionine + 2dmmq7 | cytosol_0 | - | unknown gene | -
rxn10094_c0: S-adenosylmethione:2-demethylmenaquinone methyltransferase | 2-Demethylmenaquinone 8 + S-Adenosyl-L-methionine => H+ + S-Adenosyl-homocysteine + Menaquinone 8 | cytosol_0 | - | unknown gene | -
rxn08971_c0: NADH dehydrogenase (menaquinone-8 & 0 protons) | NADH + H+ + Menaquinone 8 => NAD + Menaquinol 8 | cytosol_0 | 1.6.5.3 | fig|6666666.367529.peg.1542 | -
rxn08527_c0: fumarate reductase | Fumarate + Menaquinol 8 <=> Succinate + Menaquinone 8 | cytosol_0 | 1.3.99.1 | fig|6666666.367529.peg.2288 or unknown genes and fig|6666666.367529.peg.2286 and fig|6666666.367529.peg.2287 and unknown gene) or (fig|6666666.367529.peg.2288 and fig|6666666.367529.peg.2289) | -
rxn08528_c0: fumarate reductase | Fumarate + 2-Demethylmenaquinol 8 <=> Succinate + 2-Demethylmenaquinone 8 | cytosol_0 | 1.3.99.1 | fig|6666666.367529.peg.2288 or unknown genes and fig|6666666.367529.peg.2286 and unknown gene and fig|6666666.367529.peg.2287) or (fig|6666666.367529.peg.2288 and fig|6666666.367529.peg.2289) | -
rxn08976_c0: quinone reductase | NADH + H+ + 2-Demethylmenaquinone 8 => NAD + 2-Demethylmenaquinol 8 | cytosol_0 | 1.6.5.2, 1.6.5.3 | fig|6666666.367529.peg.1542 | -
rxn08901_c0: Malate dehydrogenase (menaquinone 8 as acceptor) | L-Malate + Menaquinone 8 => Oxaloacetate + Menaquinol 8 | cytosol_0 | 1.1.99.16 | fig|6666666.367529.peg.2454 | -
rxn08793_c0: L-Lactate dehydrogenase (menaquinone) | L-Lactate + Menaquinone 8 => Pyruvate + Menaquinol 8 | cytosol_0 | 1.1.2.3 | fig|6666666.367529.peg.1650 | -
rxn05267_c0: 1 4 dihydroxy 2 naphthoate octaprenyltransferase | CO2 + 2dmmq7 + NADH + H+ + PPi => 1-4-Dihydroxy-2-naphthoate + all-trans-Heptaprenyl diphosphate + NAD | cytosol_0 | - | unknown gene | -
rxn06672_c0: biotin-carboxyl-carrier-protein:carbon-dioxide ligase (ADP-forming) | ATP + H2CO3 + Holo-[carboxylase] <=> ADP + Phosphate + H+ + Carboxybiotin-carboxyl-carrier protein | cytosol_0 | 6.3.4.14 | fig|6666666.367529.peg.951 and unknown gene and fig|6666666.367529.peg.2123 and fig|6666666.367529.peg.953 | -
rxn06673_c0: Acetyl-CoA:carbon-dioxide ligase (ADP-forming) | Acetyl-CoA + Carboxybiotin-carboxyl-carrier protein => Malonyl-CoA + Holo-[carboxylase] | cytosol_0 | 6.4.1.2 | fig|6666666.367529.peg.94 and fig|6666666.367529.peg.2474 | -
rxn08615_c0: glycogen synthase (ADPGlc) | ADPglucose + glycogen(n-1) <=> ADP + Glycogen | cytosol_0 | 2.4.1.21 | fig|6666666.367529.peg.200 | -
rxn05740_c0: 1 4 alpha glucan branching enzyme | Phosphate + Glycogen <=> Glucose-1-phosphate + glycogen(n-1) | cytosol_0 | - | fig|6666666.367529.peg.1877 | -